Regulon: Traes_2BL_B397F2CE3 targets (part 8 of 11)
Species: Triticum aestivum
Database: PlantRegMap

Genes with the motif in their promoter, continued:
Traes_2AL_51B5B5B7A, Traes_1BS_417F1AF371, Traes_4DL_5746A22DF, Traes_2BL_EEDFA00B6, Traes_2BL_4DDAB77A8, TRAES3BF079700080CFD_g, Traes_4DL_F5F6C21B0, Traes_2AS_146D16572, Traes_4AL_5F2CDF7C7, Traes_2BS_44F785754, Traes_3B_DEBFF21E0, Traes_2AL_54DE21E3F, TRAES3BF010600110CFD_g, Traes_7AS_C81A51F5A, Traes_2AL_EC9A23F80, TRAES3BF159000030CFD_g, Traes_3AL_30A9DFC2D, Traes_1DS_CC44C30ED, Traes_2BL_187B00903, TRAES3BF011100040CFD_g, Traes_2AS_3FED6E87A, Traes_2AL_CB2A4BF3E, EPlTAEG00000003118, Traes_2BL_3C2184ED4, Traes_1AS_586766A80,
Traes_5DL_9FC8D3ECC, Traes_2BL_F309E7534, Traes_4BL_097C26EB0, Traes_4DL_C854B40E7, TRAES3BF058100020CFD_g, Traes_7AL_0D8CE421C, Traes_5DS_1BC343313, Traes_5BL_32FA43577, Traes_1AL_53F1FB768, Traes_6AL_9EC867CD4, Traes_2BS_C9299F976, Traes_3DL_2EC34A349, TRAES3BF082800110CFD_g, Traes_4AS_F11702AE2, Traes_6DL_917E6755E, Traes_3AL_5C66EE0E3, Traes_1DS_63BED826C, Traes_7DL_83F65B888, TRAES3BF052700020CFD_g, Traes_6AL_0D0674B4C, TRAES3BF081300040CFD_g, Traes_6BS_5790FB139, Traes_4BS_44D6A84D9, Traes_7DL_C1AEA1148, Traes_4AS_FBBB407B9,
Traes_1BL_DA91AD5D7, Traes_6DL_6CD3FD566, Traes_6AS_D0F19C2BA, Traes_5BL_C83F945F6, Traes_5BL_9F0C01FC5, Traes_5BL_591559BB3, Traes_5DL_F6D37B14B, Traes_3AL_470944AB7, Traes_7BS_A17576293, Traes_2DL_11ADB71A2, Traes_5DS_6E33F5034, Traes_2DL_8CBB9B56F, TRAES3BF060600150CFD_g, Traes_6DL_3C24839E6, Traes_7DL_DC0425A92, Traes_6DL_3ED4C3974, Traes_4DS_7D1E0FB8F, Traes_2BS_2909928C4, Traes_2AS_F763072DA, Traes_7AS_DF9A9B7BF1, Traes_2BS_D7FDE1B87, Traes_2BS_1D9B50C19, Traes_1DS_CCF821058, Traes_1DL_3D0733EA8, Traes_6AS_2FEC483D4,
Traes_1BL_EFFEA6E06, Traes_3AL_1CCADA61B, TRAES3BF050800320CFD_g, Traes_5DS_753BB6013, Traes_2DS_E4674ECD6, TRAES3BF092100020CFD_g, Traes_2BL_5EB8EE6F2, Traes_2AL_3808C9EC7, Traes_1AL_6456AAD54, TRAES3BF060900010CFD_g, Traes_1AL_D36224AD9, TRAES3BF066700030CFD_g, TRAES3BF058700080CFD_g, TRAES3BF117100110CFD_g, Traes_3AL_48E47B052, Traes_5BL_F221535E6, Traes_5DL_DD542B202, Traes_6DL_06FF61753, Traes_7AS_75BFE1ED91, Traes_5DS_34DEF89DE, Traes_7AS_98E84ECBE, Traes_5BL_29EA774C1, Traes_7DL_CFEFE280C, Traes_5BL_197A7BAA5, TRAES3BF075800050CFD_g,
TRAES3BF137900050CFD_g, Traes_1DS_B74218BA2, Traes_5BL_AF4BDE753, Traes_6BL_839852A89, TRAES3BF116200080CFD_g, Traes_6AS_DAD48FFD9, Traes_5DS_A4147A90B, Traes_1DS_88F31E77D, TRAES3BF020200060CFD_g, Traes_2BL_A3228F565, Traes_5BS_BEAE8B4FF, Traes_6DL_F9B541E62, Traes_1AS_6C0EACB05, Traes_6AL_721FA45E3, Traes_2DS_4E7D5E94B, Traes_1DL_177CDE650, TRAES3BF062300010CFD_g, Traes_4AL_5819AF5D6, Traes_2AL_CD28AB70E, Traes_3B_FD63CD435, Traes_4AL_64C845AE6, EPlTAEG00000007945, Traes_1DL_E219BD119, Traes_4BL_719E8771D, TRAES3BF056100010CFD_g,
Traes_4BL_2D34597CF, Traes_1AL_E63F823D7, Traes_5DL_83EA3B962, Traes_6AL_F48294CD1, EPlTAEG00000007613, Traes_4AS_9089F11EC, Traes_4BL_1E24DA78C, Traes_5BL_F33A999E9, Traes_2BS_5A8E027D3, Traes_7AL_4E68C2154, Traes_2DL_5168F5470, Traes_2DL_EEF2E71FA, Traes_1AS_1EE692FDC, Traes_5BS_8D619EADB, Traes_2AL_8A3D5BDD3, Traes_2DL_D4AAE1E4C, Traes_5BS_022CDBF84, Traes_1AS_D4B055319, Traes_5BL_D3C383CF5, Traes_4DS_F4D15D939, TRAES3BF070400020CFD_g, Traes_4BL_5470DA786, Traes_1AL_7B509569F, Traes_7DL_7D95FE937, Traes_2AL_A82EF2C5C,
Traes_4AL_AD81E7D4B, Traes_5DL_B6AFD809F, Traes_5AS_E3BC3D822, Traes_5DL_BF4213CF4, TRAES3BF026200100CFD_g, TRAES3BF061400020CFD_g, TRAES3BF008800160CFD_g, Traes_2BL_6A1CBAB60, Traes_2AS_2ADC2212F, Traes_5DL_9D3342D5B, Traes_4DL_7ADA5B930, Traes_7DS_BB6B8F092, Traes_2BL_41BC5F61D, TRAES3BF078000120CFD_g, Traes_7AL_49530F617, Traes_2AL_8B0170FAD, Traes_2BL_4BCDE1D48, Traes_2BS_E724F5F0C, Traes_2BL_0895B944F, Traes_4AL_C35DFAE33, Traes_2DL_DC16D0749, TRAES3BF076000060CFD_g, Traes_6DL_31426544C, Traes_1AL_D7C0EC7C1, Traes_5DL_0F6643552,
Traes_1AS_4C5DB717C, Traes_3DL_E7FB2F9F1, Traes_1DS_B2954347C, Traes_1BL_CD53F17BF, Traes_5BS_6A54156BB, Traes_3AS_F0C8D9FAC, Traes_4AL_993A675F6, Traes_7BS_7603974E2, Traes_5DL_022C1DE0A, TRAES3BF110100010CFD_g, TRAES3BF036000240CFD_g, Traes_2BL_73B07FA3B, Traes_6AL_AC4D1A67F, Traes_2AL_673CA8FB2, Traes_1AL_1CB3A83EE, Traes_6AS_2B6BE4B40, Traes_4BS_3C8D8EC4C, Traes_4AL_6C73AD78E, Traes_7DS_E6ACF1878, Traes_5BL_BFF862CDC, Traes_2DL_A362F1705, Traes_2BL_C88DA4122, Traes_1AS_528871466, Traes_5AL_189C97273, Traes_4AL_1837AA7BC,
Traes_5DL_56BDB0133, Traes_5BL_8CA313D92, Traes_5AL_315935965, TRAES3BF276600040CFD_g, Traes_5DL_27E86A902, Traes_2BS_8CFEE207F, Traes_4AS_3A4B10ED4, Traes_1AL_3C7BC48C5, Traes_7DL_D07086F38, Traes_2DL_7FE3DC546, Traes_2AS_BD83435B7, Traes_4AL_DF2454E0F, TRAES3BF043500050CFD_g, Traes_5DS_530E18FEF, Traes_5DL_E4F9A14FE, Traes_4AS_8DDFCAA2A1, Traes_7DL_A773A64E2, Traes_5AS_04CAD6BB2, Traes_6BS_BD894AD26, Traes_1DS_D46002062, Traes_5DL_DDFA4F1BF, TRAES3BF110300080CFD_g, Traes_4AL_1983DA267, Traes_2BL_24E6E8DF9, TRAES3BF136100010CFD_g,
Traes_5BL_6149ECB2E, Traes_2AL_B58C1991D, EPlTAEG00000002175, Traes_6AL_31CD627F7, Traes_7AL_90BFDDFAE, Traes_1BL_96A13C19A, Traes_2AL_1D09CBA04, TRAES3BF113100010CFD_NCG, TRAES3BF059100040CFD_g, Traes_6AL_D0A0EA437, Traes_2AS_BA84CB1C8, Traes_1AL_5A506D144, TRAES3BF169000110CFD_g, Traes_2BL_1741BBB55, Traes_2DS_E62E6C544, Traes_5BS_D585604F3, Traes_6AL_AD42E43FB, Traes_1AS_0E5E124B1, Traes_1DS_F1A1BFDA2, Traes_5BL_9581C95D5, TRAES3BF089300010CFD_TG, Traes_5BS_0124BE045, Traes_4BS_90A45EF03, Traes_2DS_DB291EB16, TRAES3BF072500050CFD_g,
Traes_4BL_196BA9EF5, Traes_6DS_F87D7B6B6, Traes_7DL_4D79CFF28, Traes_2DL_94CBA2264, Traes_3DS_EE7D368DD, Traes_5BL_44E9CA5DC, TRAES3BF018900090CFD_g, Traes_1BL_693AAEFE5, Traes_6BL_7588D9E19, Traes_7DL_3D00F89CD1, Traes_2BS_93A52D43B, Traes_6AS_3DD074B5D, Traes_1AL_197423E8E, Traes_3AS_CDFA42198, EPlTAEG00000007384, Traes_5DL_D62C30008, TRAES3BF054800010CFD_g, Traes_6BS_4CA215D31, Traes_2BL_AFB41ECD8, Traes_7BL_C225A69C2, EPlTAEG00000001019, Traes_6DL_A051926FC, Traes_3AS_C6652998B, TRAES3BF117100120CFD_g, Traes_2BL_A29A926F3,
Traes_6DL_EF6D5D4FA, Traes_5DL_E85FB920C, Traes_5BL_8C053ABF4, Traes_2AL_7AAD9B6EF, Traes_7DL_F08C3716A, Traes_2DL_C3BA83DC0, Traes_2AS_B78B7D701, Traes_7AL_08B2A7BB2, Traes_4DS_3410339F1, Traes_1DS_D6912A010, Traes_3B_AFA81CB35, Traes_4AS_DF967F224, Traes_7AS_4BC83C6EC, TRAES3BF278300020CFD_g, Traes_2AL_2925998CB, Traes_7BL_F1BCE456A, Traes_4AS_0E668DF0C, Traes_7BL_73E7653F7, Traes_4DS_F99411F43, Traes_1DS_5834A7E14, Traes_5BL_37ECD3B1E, TRAES3BF093600120CFD_g, TRAES3BF155100020CFD_g, Traes_4DL_B10644C53, TRAES3BF019300040CFD_g,
Traes_2BL_501F70F01, Traes_5BS_13481E081, TRAES3BF096900180CFD_g, TRAES3BF023000070CFD_g, Traes_2DL_F1CC5BD18, Traes_6AS_4BC409E71, Traes_2BL_15E6FB482, Traes_4BS_28399C6C5, Traes_2BL_8486EF9E0, Traes_4BS_12DCC4C9C, Traes_5DL_E9980DDF6, Traes_4DS_3F0E500E4, TRAES3BF051300040CFD_g, Traes_2AL_CC87A36B9, Traes_1BL_A93F9F079, Traes_2DL_5D3E73A0C1, Traes_7DS_27668EF36, Traes_2DL_8990D79A0, Traes_2DS_4FD37331F, Traes_5DL_3957431EE, Traes_4AL_D0A843665, TRAES3BF274400030CFD_g, EPlTAEG00000000031, Traes_5DL_D7E01DE5D, Traes_5DL_4211ABEC3,
Traes_3DL_F5BA39EAE, Traes_4DL_50C0246A4, Traes_1DS_84D9CAE86, Traes_1AS_D81B1496F, Traes_2BS_642DC63EC, EPlTAEG00000008709, Traes_5BL_C81848ED7, Traes_3DL_F3FA5015B, Traes_2BS_A6B909925, Traes_5BL_C2F35ACFA, EPlTAEG00000004114, TRAES3BF010600160CFD_g, Traes_7AL_78100D515, Traes_4BL_F7CF2B1D4, Traes_1BL_3FA6D696E, Traes_6DS_9BBDCC9F7, Traes_4AL_482E04413, Traes_6DL_BAB9FB31A, Traes_1DL_9D5DC58A7, Traes_7BS_8C9735C60, Traes_7AL_47E292A21, Traes_7BS_EF0C06C5F, Traes_2DS_29ED1D7E0, EPlTAEG00000004909, Traes_4AL_CAC1BA8FF,
Traes_4AL_286F71214, TRAES3BF082100150CFD_g, Traes_5AL_624895162, Traes_3DL_CDF98F11F, TRAES3BF044100070CFD_g, TRAES3BF066900070CFD_g, Traes_7BS_AE28AAEF5, Traes_1AL_4E84008D2, Traes_2BL_7D03FCD5D, Traes_4BL_90B17241E, Traes_4DS_3F937000A, Traes_2DL_865292483, Traes_1BL_20258AC56, Traes_1DL_5477DD000, Traes_2AL_086AC710D, Traes_7DL_E6AEA016E1, TRAES3BF272500020CFD_g, Traes_5BS_92E784CCA, Traes_5BL_B8CF8F5FD, Traes_5DL_2D658B603, Traes_1BS_2F6DD776E, Traes_2BL_C792722741, Traes_7DL_7C5EAB9C9, Traes_2AL_9266378A9, Traes_2DL_F311FFC60,
Traes_2DL_8C55FD906, Traes_4AL_8BCE46958, Traes_5DL_C7F1BB6A0, Traes_6DS_EF69BC747, Traes_5BL_6E4AE0146, Traes_1AS_CED09577C, TRAES3BF052700160CFD_g, TRAES3BF003100010CFD_g, Traes_4BS_C39445B0F, Traes_6AS_6700F0D26, Traes_3AS_A33AB6D7D, Traes_7DL_7475BCD31, TRAES3BF053800040CFD_g, TRAES3BF044400060CFD_g, TRAES3BF057800030CFD_g, Traes_5BL_C37C4BB96, Traes_1BL_BD3E22844, Traes_6AS_8D0CA00F1, Traes_7AS_375771130, Traes_6DS_9A50A63A9, Traes_2DL_D632CB68B, Traes_5DS_A788AEF9D, Traes_7BS_C1672B40D, Traes_2DL_9C91AE665, Traes_3B_D5917ADF6,
Traes_6AL_01FB8865C, Traes_1BL_29B4E633D, TRAES3BF020100050CFD_g, Traes_1AL_A3177B77F, Traes_5DS_63FCA0558, Traes_1BS_A57D53868, Traes_2DL_8A7982964, Traes_5BL_FE2CADC31, Traes_5DS_DEDFB839A, Traes_5BL_CB26F3E25, Traes_7DL_ACD8198F1, Traes_6DL_3BF4523A7, Traes_4AS_A254D5597, Traes_4DS_AAA25A43E, Traes_2AS_7967EE804, Traes_6DL_85F523079, Traes_4AS_3A59B23B6, Traes_5DL_C81F2CFD8, Traes_1AL_3C57468EB, TRAES3BF171500090CFD_g, Traes_7DS_19464EE9E, TRAES3BF092500070CFD_g, Traes_2AS_B4AC65E2B, Traes_2BS_F17F78F681, TRAES3BF128500040CFD_g,
Traes_2DL_669FB4ED1, Traes_6AS_CC5E41F10, TRAES3BF010400480CFD_g, TRAES3BF224000020CFD_g, Traes_4AL_7E93C2ECA, Traes_2DS_5A96C7B53, Traes_4AL_CED469CC5, Traes_7BL_A38105EC0, Traes_3B_6ACAF6BA4, Traes_2BL_5EFA85F52, Traes_4BL_701A1200E, Traes_2AS_48A3F9466, Traes_6DL_095F545B8, Traes_1BS_D11AB25D6, Traes_2AL_2CCCF0FE5, Traes_3DS_375F1B175, Traes_5AS_1E23B26BC, Traes_5DL_1D11F7E68, TRAES3BF044300010CFD_g, Traes_5AL_1AEF90D3E, Traes_5DS_2D675A073, Traes_7AS_FD24971A9, Traes_5DL_032EB6D58, Traes_1DS_A53F7087B, Traes_6DS_A5B41D1FC,
Traes_5DL_A98953CFA, Traes_7AL_DE76CB46D, Traes_1DL_BFC8EE998, TRAES3BF117900030CFD_g, Traes_1AL_9873095B9, Traes_2DL_B320A2B24, Traes_4DL_5DE8AC918, Traes_4AL_55E39692D, Traes_4BL_1B42FE023, Traes_4DS_4DD992DAD, Traes_2DS_BB1B8879D, Traes_1BL_5BDD2154A, Traes_4AL_31E7728B5, Traes_2BS_0FF4C3DD0, TRAES3BF001100060CFD_g, Traes_4BL_5286697EE, Traes_3DL_A3D46AF86, Traes_6BS_487628194, TRAES3BF022700010CFD_g, TRAES3BF098800050CFD_g, Traes_4AS_B523232F0, Traes_4DL_1F7BBC912, Traes_3AL_137E874E4, Traes_2BL_3EA4A823D, Traes_7DL_48DC7A61A,
Traes_7AS_CC8927855, Traes_2BL_CA7D42FB7, Traes_2AS_263A5C433, Traes_4DS_8A17C7BB3, Traes_5BS_57A319765, EPlTAEG00000005197, Traes_1AS_19878269E, TRAES3BF106400040CFD_g, Traes_4BS_2099D1B93, TRAES3BF117100060CFD_g, TRAES3BF111700030CFD_g, Traes_6AL_86A6201E2, TRAES3BF074700040CFD_g, TRAES3BF078700180CFD_g, Traes_1BS_905C600D4, TRAES3BF010400540CFD_g, Traes_6DL_1509AFE51, Traes_6AS_603AABD47, Traes_2AS_18956EE53, Traes_6AS_C569696AC, Traes_2BS_747885F4C, Traes_2AL_639C0A939, Traes_4BS_CCC3DD357, Traes_3DS_1861A0242, Traes_5BL_7B2DC280C,
Traes_5DL_C47F92764, TRAES3BF010400370CFD_g, Traes_4BL_545A5716E, Traes_7DL_79901DD2B, Traes_5DL_0F111CFF8, TRAES3BF018800030CFD_g, TRAES3BF010400020CFD_g, Traes_2BL_715B06E9E, Traes_7AS_011FD2FF3, Traes_4AL_BDE58EA71, Traes_2DS_89194EC7E1, Traes_5AL_12241E50E, Traes_1BL_05235EFC0, TRAES3BF062500090CFD_g, Traes_7BS_F67ED5C9E, Traes_4DS_C160FD734, Traes_6DS_E49D00771, Traes_6AL_E35C8085A, Traes_2AS_26DA90311, Traes_4DS_F5C4EA98C, Traes_7AS_4A935D824, Traes_4DL_99D225CFC, Traes_7AS_8D4BB7C85, Traes_5BL_FC28DECD0, Traes_1DL_3C9E2C9B6,
Traes_6BL_F8479496D, Traes_4DL_DD0565453, Traes_4DS_DAC58A2DC, TRAES3BF072400060CFD_g, Traes_2BL_80A16ECFD, Traes_2BL_7B9673A80, TRAES3BF117200070CFD_g, Traes_2BL_6E0B90C7E, TRAES3BF020200130CFD_g, Traes_1AS_65AA58A5E, Traes_4BL_ECD974691, Traes_2AS_1723B9EE9, Traes_1BS_BDA7E2864, Traes_5DL_61548F4A1, Traes_7AL_CC239739D, Traes_1DL_3CE7F580A, Traes_1BS_DB050544B, Traes_4AS_9EEABCE1C, Traes_4DL_79F220C7A, Traes_1DL_373513898, Traes_4AL_5C4D8798C, Traes_5BL_D4E7387C9, TRAES3BF015500050CFD_g, TRAES3BF106400020CFD_g, Traes_4AL_0C8DFDE2B,
Traes_5DL_AE17C598A, Traes_1DL_264049256, Traes_7DS_D99B3A427, Traes_6DL_3F7FAE7F9, Traes_5BL_6A60AE40E1, Traes_5BL_EEB05697F, Traes_2AL_7ECAB2892, Traes_2BS_D37BB541B, Traes_7AL_068FFF550, Traes_2DL_13C10DB2C, Traes_2BS_28EB7EB86, Traes_2DS_D20C21276, TRAES3BF091600160CFD_g, TRAES3BF054300010CFD_g, Traes_5BL_686C04088, Traes_3AL_EC0B17EE2, Traes_2AL_841CB993F, Traes_6BL_8E9871177, Traes_1DS_346A34A43, Traes_2AL_AF1E099E1, Traes_2DL_4DDB43311, TRAES3BF010400400CFD_g, Traes_7BL_97AC3748A, Traes_6AS_1496A7825, Traes_4AS_6B9C879AF,
Traes_2DL_17F8396AC, TRAES3BF027700150CFD_g, Traes_3AL_61AEDEA78, Traes_3AL_31FF078A6, Traes_6AL_94CA6F0D8, Traes_2DS_0A6BEF49D, Traes_5AL_59805206E, Traes_2BL_A61DD929F, Traes_4AS_BD5824F0C, Traes_4BL_55C73D353, Traes_2AS_27CF906B9, Traes_4BS_AF7E1097C, Traes_7DL_D99F89DEC, Traes_6AS_54A2DE67D, Traes_7DL_AFC4BDE38, Traes_2BS_C6E319077, Traes_5BL_9868BB79F, Traes_6DL_2741ED59B, Traes_2AL_DEDAB0A34, Traes_4AL_5E86DF14B, Traes_6AS_525E9E67E, TRAES3BF024700170CFD_g, Traes_1BL_72B62E498, TRAES3BF089000230CFD_g, Traes_4BS_B828FAD30,
Traes_1AL_E2E3A13E8, Traes_1DL_715725157, TRAES3BF112100020CFD_g, TRAES3BF066100090CFD_g, Traes_2BS_F5C1FCE3C, Traes_5DL_D8CE6E24C, Traes_7DL_31E9F1C50, Traes_2BS_E9B5C5A8E, Traes_4AL_F9A80D06F, Traes_5BL_35B45515F, Traes_5DL_45FA43959, Traes_6DS_188F5C9A2, Traes_4AL_0DA352F7A, Traes_4DL_94FE0CBCB, Traes_7DS_653707558, TRAES3BF013300070CFD_g, Traes_4AS_48684D448, Traes_4DL_FD862E0CA, Traes_5DS_49CF8A4C4, Traes_6AL_AE7423361, TRAES3BF093200010CFD_g, TRAES3BF016900110CFD_g, Traes_1BL_BD8EBC16E, Traes_1DL_616F3595C, Traes_2AL_7166BAD57,
TRAES3BF074400020CFD_g, Traes_5BS_C088FFD8B, Traes_5DL_73643A42B, TRAES3BF024300270CFD_g, Traes_5AL_34692640F, Traes_2BL_207C535E4, Traes_2DL_E2ED97CFD, TRAES3BF169600010CFD_g, TRAES3BF175100080CFD_g, Traes_1BS_C33401D9E, Traes_1AL_65E83FAC2, TRAES3BF039400060CFD_g, Traes_4BL_53D8405B8, Traes_5DL_3CE28EBD4, Traes_4BL_F68753702, TRAES3BF114600210CFD_g, Traes_5BS_90796C6CA, TRAES3BF046100040CFD_g, Traes_5DL_931B583F0, Traes_7DS_E5E15103B, Traes_7DL_89273317D, Traes_1AL_2C64052F0, EPlTAEG00000006016, Traes_1AS_66A759B84, Traes_2BS_16EF7B45A,
Traes_5AS_4F5B9330E, Traes_7DS_595098E50, TRAES3BF040100020CFD_g, Traes_6DL_D04EECB36, Traes_1DS_6C6FBF322, Traes_7DS_E218FDAF2, Traes_3AS_38993748F, Traes_2DL_EACAFDE8B, Traes_1AL_4E3618C24, Traes_4BS_2966F5332, Traes_4BL_ACC8ED9AA, Traes_2BL_E582C4080, Traes_4AL_2C8A9D4E8, TRAES3BF082300020CFD_g, EPlTAEG00000003074, Traes_5BL_19128EEFA, Traes_6AL_B5FCB72721, Traes_1DL_29A1022CF, Traes_4BS_1729D563E, Traes_2AL_606274E98, Traes_2AL_53F78F455, Traes_3AL_E29B61D38, Traes_7DL_E83413755, Traes_1BL_DA830A07B, Traes_4BS_7A57F7E62,
Traes_2DL_2FA19A9C8, TRAES3BF025800060CFD_g, Traes_6BL_F515D039E, Traes_7DL_3744030D21, TRAES3BF043100010CFD_NCG, Traes_1BS_417F1AF37, Traes_5DS_E56D65703, Traes_2DL_BCA51AC32, Traes_6AS_DF6C22BF3, TRAES3BF136800090CFD_g, Traes_5DL_42A6CC5FE, Traes_6BS_60289FA38, Traes_2DL_187F80D20, Traes_2AL_6299E073E, TRAES3BF074300020CFD_g, Traes_2BS_CC55EDDFB, Traes_1AS_8B8D904D7, TRAES3BF113400140CFD_g, Traes_6AL_AC1DA0AE6, Traes_2DS_D42F0D96B, Traes_4DS_5FB17F566, Traes_6BS_8E1F34884, Traes_2DL_434374F62, Traes_5DL_B86FBE9D0, TRAES3BF041600020CFD_g,
TRAES3BF182900010CFD_g, Traes_2DS_171789786, Traes_2BL_BC0592B9E, TRAES3BF098500050CFD_g, Traes_4DS_AE1B1438E1, Traes_5DL_D71C78ED5, TRAES3BF020200110CFD_g, Traes_1AS_E2E5E14DC, Traes_2BS_94C42CB70, Traes_2DS_999FE01631, Traes_7BL_164D66AFF, Traes_5BS_AB86BB5DE, Traes_2AL_2CF8D0BCE, Traes_2BS_CAA102CFC, TRAES3BF104200040CFD_g, EPlTAEG00000008481, TRAES3BF063200060CFD_g, TRAES3BF100900020CFD_g, Traes_2AL_74EFA5757, Traes_2BL_69E6AB6D1, Traes_4AL_287B5D344, TRAES3BF039500160CFD_g, Traes_1BL_4D25A4554, Traes_7DS_B8D850309, Traes_2AL_4B6EA8A53,
Traes_5BS_AD7853E99, TRAES3BF117700040CFD_g, Traes_5DS_24AE362C4, Traes_4DL_879C8557D, Traes_1DS_C1D7139D7, Traes_5AS_D45AB5EDC, Traes_4BS_1AFBFA03C, Traes_2BL_0DC76D8D5, Traes_5DL_6FDE60001, Traes_7DS_E7E3F6395, Traes_7BL_3DF01ED9A, TRAES3BF266500010CFD_g, Traes_2BS_7AB0ECE23, Traes_7BS_4DE596C89, Traes_4BS_972706075, Traes_5DL_7DDDB5C1B, Traes_6AS_B0CB87BBF, Traes_3DS_E95CA8F08, Traes_5BL_D863D0729, Traes_2AS_E3050D198, Traes_7DL_4E1941E5D, Traes_6AL_E8F6812B1, Traes_1BS_C71876BCB, Traes_6DL_FB8754E4C, Traes_4DL_7A27613A1,
Traes_4AL_1824336B8, Traes_7DS_A988E3C9B, Traes_7DL_A06D5110A, Traes_4DL_7A6B3C5B4, Traes_1AL_FB0C83DD9, Traes_3DL_FB362CB59, Traes_7DL_8B9E4EDE0, EPlTAEG00000008607, Traes_7DS_86E0BBC6D, Traes_2AL_BF9D0132E, Traes_7DL_F652F42F0, TRAES3BF070800050CFD_g, Traes_6DL_C2BF14B7D, Traes_6DL_47C24144A, Traes_1BS_17F50CC8B, TRAES3BF135900010CFD_g, Traes_2BL_2768AE3B1, Traes_6BS_9B5E0D636, Traes_6BS_0A38324FC, TRAES3BF068600040CFD_g, Traes_5BL_B1D508ABC, Traes_4DL_7C06D6CD6, Traes_1BL_85454BC77, Traes_6AL_632F1D9CD, EPlTAEG00000000129,
Traes_1AL_80931BE4C, Traes_5AL_3F1478269, Traes_5BL_F312E36F7, TRAES3BF111700070CFD_g, Traes_3AL_7E1F8AC6D, Traes_4AS_8D6311711, TRAES3BF064200010CFD_g, Traes_2DS_A8B6703C5, Traes_2BL_E57C6876A, TRAES3BF060400230CFD_g, Traes_6AS_A0537B100, Traes_7DL_44F6042FE, Traes_1DL_5CA5E7E0F, Traes_2BL_EE0DA737E, Traes_5BL_6AED8A71F, TRAES3BF010400460CFD_g, Traes_4BL_BE1548AB4, Traes_1BL_83E9467B6, Traes_6DL_1CADA782C, Traes_4AS_928691B39, Traes_4DL_511DD9CF5, Traes_7DS_943233EC4, Traes_7BS_89C8C2E12, Traes_3DS_948E05987, TRAES3BF104200100CFD_g,
Traes_3B_60A84CC91, EPlTAEG00000008828, Traes_2DS_2D338655D, Traes_2BL_9E09E136C, Traes_2DS_01D518748, Traes_6AL_6C4333ACF, Traes_2BS_9F970FFE5, Traes_1DL_27511B74A, Traes_3AL_ECD0E2644, Traes_4BS_170D314D9, Traes_7DS_2565207CB, Traes_7BS_98E2BCE08, Traes_7BL_4F3759D9F, Traes_7AL_014D9E18A, TRAES3BF014100040CFD_g, Traes_5DL_590431E44, TRAES3BF026500160CFD_g, Traes_3DL_F454523781, Traes_1AL_F3CFD43EB, Traes_6AS_EA503E59F, Traes_4BL_CC848A2F6, Traes_5BS_285F47541, Traes_6DS_773E12B84, Traes_5BL_165953983, Traes_4AL_31D497D7B,
Traes_2DS_D4A65F707, Traes_1DL_573E448D6, TRAES3BF097900020CFD_g, Traes_4BL_C73920853, Traes_7AS_7DB94A25D, Traes_4DL_614C6B143, Traes_2DS_724FFE15E, TRAES3BF036800030CFD_g, Traes_5DL_3F362E9A5, EPlTAEG00000000428, Traes_4AL_594DD94AB, Traes_2DL_3C9A3DD05, Traes_6AL_752E60322, Traes_2BL_3795D5101, Traes_1BL_CD551493D, Traes_5BS_4DE52F9BA, Traes_2DS_1E5EB2757, Traes_5DL_72940E103, Traes_6AL_5D58F2C08, Traes_7DS_9881A234E, Traes_2BL_CEDF4CB84, Traes_5AL_E0CBE8FFF, Traes_2AL_615D6E997, Traes_6DS_9452342E3, Traes_6DS_2ED8299A11,
Traes_2BL_3EB1B6A74, Traes_7AS_0535EFFBE, Traes_4AS_AC029DCD3, Traes_5DL_D8B9CEDE8, EPlTAEG00000002381, Traes_2DS_EB6F9DE99, TRAES3BF114300150CFD_g, Traes_6AS_A2EAE01C1, EPlTAEG00000007114, Traes_5BL_C3C55741F, Traes_7AS_74AE4AC80, TRAES3BF021600150CFD_g, Traes_4DS_50A614BFB, Traes_7DL_973A33763, TRAES3BF077600130CFD_g, Traes_2BL_B6126D9A7, TRAES3BF059400010CFD_g, Traes_2AL_3970A615A, EPlTAEG00000008348, Traes_4DS_B5880E76A, Traes_2BL_5CF7B7FB3, TRAES3BF096700060CFD_g, TRAES3BF063800040CFD_g, Traes_7DS_4079CFD9B, TRAES3BF029500010CFD_g,
TRAES3BF010400220CFD_g, TRAES3BF050700010CFD_g, Traes_2BL_60EEC7AC7, Traes_2BS_EF12AFEA2, Traes_4DL_BCA20D7B4, TRAES3BF040500040CFD_g, TRAES3BF009700060CFD_g, Traes_3AL_77E3592B2, Traes_5DL_3EE9B0FCD, Traes_4BS_CDB1B1097, Traes_1BL_D47F37D7A, Traes_4DL_40CD55641, Traes_6DL_164671C3E, Traes_6AL_3584D7C8A, Traes_7AS_2635B1D26, Traes_2DL_7521E87C6, Traes_5AL_F0BF04D3E, Traes_2BS_510BCDA5A, Traes_2DL_D2EA554EA, Traes_1BS_7E32EEF76, Traes_1AS_1651021E5, Traes_5BS_93C66175D, EPlTAEG00000005785, Traes_7DL_36C6B4587, Traes_4AL_7D36AEDC8,
Traes_7DL_916158863, Traes_4AS_B51EE7047, Traes_7DS_75E5A9194, TRAES3BF043500070CFD_g, Traes_7DL_55ADB3528, Traes_4BS_B2497F675, Traes_1DS_2536BE700, Traes_5DS_45B42608B, Traes_4AS_86F1F1FDA, Traes_2DS_CAD0529AF, TRAES3BF098800070CFD_g, Traes_2BL_6E37FC9F0, Traes_5AL_98F30E713, Traes_4BL_674E6B910, TRAES3BF151800030CFD_g, Traes_2AL_8AE9AC2A9, Traes_2BL_40EA5AA7A, Traes_5DL_B511EE5E8, Traes_2BL_E1DB96FA9, Traes_4BS_15D725904, Traes_5DL_17A1AF8CC, Traes_2BL_6A9EBA685, TRAES3BF151800020CFD_g, TRAES3BF023900040CFD_g, Traes_7DS_6354FF359,
Traes_5DL_6EB179C88, Traes_5DL_76071BE38, Traes_7AL_A3E22A171, Traes_4AS_AB9088E9B, Traes_4DL_CE62F16B1, Traes_5BL_29CC4827A, Traes_5DL_188674A62, Traes_5BS_F4517F3F8, Traes_5AL_327F16598, Traes_6DL_080D71070, Traes_5DL_04016F876, TRAES3BF065400070CFD_g, TRAES3BF064500010CFD_g, Traes_4BS_BA907F515, Traes_2BL_7E0724A29, Traes_4DL_A0F77BF5A, Traes_7AS_D137BB1F6, Traes_1AL_B3EAA8FF7, Traes_4DL_6A0D5CFCB, Traes_4AL_EFDF867AB, Traes_5BL_4BD0ED173, Traes_5BL_5A2634836, TRAES3BF079900070CFD_g, Traes_1DL_7EF27C52F, Traes_6DL_38C99FDEB,
Traes_1DL_42EB3C35E, Traes_2AS_5B1902B61, Traes_1AL_07DBE23F2, Traes_5DL_27BC2D8FE, TRAES3BF082800180CFD_g, Traes_4AL_0174250EB, Traes_6DS_DD234B116, TRAES3BF066700140CFD_g, TRAES3BF122000030CFD_g, EPlTAEG00000009744, TRAES3BF039800030CFD_g, Traes_3AS_84E4B9D38, EPlTAEG00000002607, Traes_7BS_67046596F, Traes_2BS_372400B94, TRAES3BF065000030CFD_g, Traes_2DS_9A20BB46C, Traes_6AS_B728FCCE3, Traes_2DS_1C0609A0E, Traes_5BL_E1F6D3732, Traes_4AL_A817C78D7, Traes_4AS_FFF556D41, Traes_2AL_4199CA92D, Traes_1AS_1E78AF081, Traes_1BL_F48FE0EDE,
Traes_4DS_429FC4B421, TRAES3BF015400010CFD_g, Traes_4AS_6DCD71C17, Traes_6AS_E5606A01C, TRAES3BF140800010CFD_g, TRAES3BF136000060CFD_g, TRAES3BF054400080CFD_g, Traes_2DL_88C6B9C11, Traes_4AL_328B98F9F, Traes_2AL_103675181, Traes_6AS_30DF717ED, EPlTAEG00000010097, Traes_1BS_37426DBD4, Traes_4AL_EC06F4A00, Traes_6BS_3D502C4FF, Traes_1AL_C340A8E74, Traes_2BS_273971066, Traes_2DL_54095DA5D, Traes_2AL_10DA5FD50, TRAES3BF114600090CFD_g, Traes_4BS_568C0A9C9, Traes_1DL_7CD81B7C1, Traes_7DS_485E7E61C, EPlTAEG00000003517, Traes_1BL_722C8BEE9,
Traes_4AS_32C1B23B4, EPlTAEG00000005335, Traes_6AS_A34A8593D, TRAES3BF273200030CFD_g, TRAES3BF053100010CFD_g, Traes_7AS_0F019FB93, Traes_4DS_BABF96DAF, TRAES3BF083600010CFD_g, Traes_4AS_0DEC38A55, Traes_4BS_7DA498F76, Traes_5BL_B435EDEF4, Traes_5DS_E0688C1DF, Traes_6DL_F1BADAEB71, Traes_1DL_DDCF517E1, TRAES3BF040600040CFD_g, Traes_2BL_2141AFC9E, TRAES3BF028200040CFD_g, Traes_4AL_58FD04B85, Traes_5BL_6A60AE40E, Traes_1BL_0F888932D, Traes_4BS_3409CDE1E, TRAES3BF010400040CFD_g, TRAES3BF029000040CFD_g, Traes_7DL_D0FCBDA50, Traes_7DL_2BC497792,
Traes_5AS_FC3C5CA46, Traes_4AL_4576D39A6, Traes_2BL_E4D78CECE, Traes_5DL_E86849FC3, Traes_7DL_A03045176, Traes_4AL_64F21B195, Traes_2AL_07C3904E3, Traes_5BL_7B5CEEEA7, Traes_2DL_F63D0FE00, Traes_5BL_CDC2BDD471, Traes_6DL_3331558BA, Traes_4BS_01676C7E0, TRAES3BF052400010CFD_g, Traes_6AS_90DEDA6E3, TRAES3BF081500040CFD_g, Traes_6DS_A8A0A8713, Traes_4BL_29D288B35, Traes_7BL_DA88B14A8, Traes_3AL_E9BF942C7, Traes_5DS_2E5166271, Traes_2AS_FE675E180, Traes_2BL_3E12FF58C, Traes_6AS_780A2A747, Traes_5BL_DF8EC4A24, Traes_5BL_E1895F639,
TRAES3BF026500080CFD_g, Traes_4AL_3DC676974, Traes_6BS_E02001575, Traes_1BS_CD0B11493, TRAES3BF044200010CFD_g, Traes_5DL_DCA3277AC, Traes_6DL_162F04063, Traes_5BS_742D62174, Traes_6DS_260771856, Traes_4AS_A2C22CACB, Traes_4AS_71D646704, Traes_1AL_D933CF49C, Traes_2BS_B5D02612D, Traes_5DS_2D7CED319, Traes_5BS_CBA4DF60D, Traes_2BL_B64F61BB8, Traes_2AL_9976431D6, Traes_5DL_E18B82DC0, Traes_1DL_E8307A954, Traes_1AL_C5CF9737D, Traes_2AS_D201C5363, TRAES3BF023800050CFD_g, Traes_4DS_B1A4FC5AD, Traes_4BS_165612CC9, Traes_6DL_DBCA4E7D8,
Traes_2DL_EE47AFA8C, Traes_4BL_C31F68A42, Traes_2AL_5004C7656, Traes_7BL_4955BA7E7, TRAES3BF118400060CFD_g, Traes_4DL_AE09D3F97, Traes_2AL_5873E4E3A, Traes_4BS_AB9EE132F, Traes_4DS_3BE557D5C, Traes_1BS_774BFAE71, Traes_2BL_5046E1FCC, Traes_4BS_80D83061B, Traes_4DL_5FD32F58E, Traes_5DL_075EEE98A, Traes_2BS_5732BEC8A, TRAES3BF127400020CFD_g, EPlTAEG00000003111, TRAES3BF027700210CFD_g, Traes_7DL_F678CB096, Traes_1DL_79215E25A, Traes_3B_90F2B79E9, Traes_5BS_55D8701CA, Traes_6DL_A388706AB, Traes_2BL_41F803764, TRAES3BF096300010CFD_g,
Traes_4AL_3A009739E, Traes_5DL_9612880E0, Traes_5DL_42D1F9311, Traes_5BL_BB3E54A34, Traes_6AS_D84DEB418, Traes_7DL_D015A546C, Traes_2DL_F114B3730, Traes_2DL_E5836C740, TRAES3BF072400130CFD_g, Traes_5BS_F51F454B1, TRAES3BF082600020CFD_TG, Traes_6AL_61DEC025F, Traes_4AL_99FE3F457, Traes_7DL_6D6E5988C, Traes_1AS_DD8034E7C, Traes_3B_87C8FF368, Traes_4DL_98291F88B, Traes_4BL_4C6830129, Traes_2DL_C1615BD4F, Traes_2AS_5BA299224, TRAES3BF028200010CFD_g, TRAES3BF017100070CFD_g, Traes_5DL_97788E63E, Traes_2AL_267139D49, Traes_1BS_6099E73AD,
Traes_6DS_03B231497, Traes_7BS_B62686D2D, Traes_1AS_32629D6EF, Traes_2AL_676E7830D, Traes_5BL_4B4BEC652, Traes_4AL_766B299B1, TRAES3BF047400010CFD_g, Traes_5DL_DB93C2CFF, Traes_2BS_6A66DB243, EPlTAEG00000008367, Traes_2DL_1D4D0A64B, TRAES3BF053900030CFD_g, TRAES3BF090400120CFD_g, Traes_5BL_175E0D966, Traes_2AS_89048AA8B, Traes_5DL_AD4A6B33E, TRAES3BF090800060CFD_g, Traes_1BL_04A637384, Traes_4BL_3B7A98FD6, Traes_4AL_9FC6CA3EF, Traes_6AS_118612103, Traes_5DL_F7C61A149, Traes_6BS_71D6D5914, TRAES3BF116200100CFD_g, Traes_2DL_E86BA9F02,
Traes_6AS_ADF15BE45, Traes_6DS_2D4C9B4C6, Traes_6AL_E8CBF8FDB, Traes_5DL_757026D45, Traes_3B_CC4C8CE31, Traes_4DL_607166A04, Traes_1AL_94E56D1201, TRAES3BF136100030CFD_g, Traes_4AL_3193F9838, Traes_4BL_918B0995E, Traes_5BS_8068D79C11, TRAES3BF030400020CFD_g, TRAES3BF104400100CFD_g, Traes_4AL_AA326BB25, Traes_6AL_36AB0312C, Traes_1BL_D91E75329, Traes_2BS_2C08B5129, Traes_7AS_8991045B3, Traes_4AL_94BCE76E7, Traes_2BL_E5A7188DB, Traes_2BS_422B8F82D, TRAES3BF093600090CFD_g, Traes_1AL_32D5F65DE, Traes_5DS_C84B93BE4, Traes_6AS_D2C4B6408
